Serine biosynthesis in Pseudobutyrivibrio xylanivorans MA3014

Genome GCF_008935055.1 (Clostridia); 4 of 4 orthologous groups present.

- SerA, Phosphoglycerate dehydrogenase (COG0111; EC 1.1.1.95): FXF36_RS01485 (WP_151622130.1, 387 aa)
- SerC, Phosphoserine aminotransferase (COG1932; EC 2.6.1.52): FXF36_RS01490 (WP_151622131.1, 360 aa)
- SerB, Phosphoserine phosphatase (COG0560; EC 3.1.3.3): FXF36_RS07560 (WP_151623191.1, 200 aa), FXF36_RS14305 (WP_167511399.1, 351 aa)
- GlyA, Glycine/serine hydroxymethyltransferase (COG0112; EC 2.1.2.1): FXF36_RS05585 (WP_151622853.1, 422 aa)
